7-cyano-7-deazaguanine biosynthesis in Streptomyces argyrophylli

Class: Purine metabolism. Proteins placed by automatic annotation (unreviewed entries).

Member: 6-carboxytetrahydropterin synthase (EC 4.1.2.50). Genes: HKX69_05000 (A0A6M4PD81)
  7,8-dihydroneopterin 3'-triphosphate + H2O = 6-carboxy-5,6,7,8-tetrahydropterin + triphosphate + acetaldehyde + 2 H(+) [RHEA:27966]
